Target: Tmt1a
Organism: Mus musculus (translated from human by orthology)
Identifier: A0A2R8VHH3

Regulation collected from pathway and interaction resources:
Ar (Androgen receptor) regulates transcription of Tmt1a [HTRIdb; PMID 20610535]